# Zeatin biosynthesis - Nicotiana tomentosiformis
KEGG pathway nto00908
Organism: Nicotiana tomentosiformis (Eukaryotes > Plants > Eudicots > Nightshade family)
Genes are placed on KEGG's reference pathway by orthology. The organism may not use every step.
Class: Metabolism > Metabolism of terpenoids and polyketides

Zeatin is a member of the cytokinin family, a class of phytohormones involved in various processes of growth and development in plants. Most abundant cytokinins are adenine-type, where the N6 position of adenine is substituted with an isoprenoid, such as in zeatin, or an aromatic side chain, such as in kinetin. Zeatin can be synthesized in two different pathways: the tRNA pathway and the AMP pathway. In the tRNA pathway zeatin is a recycled product of isopentenylated tRNAs. In the AMP pathway zeatin is synthesized from an isopentenyl donor, dimethylallyl diphosphate (DMAPP), and AMP, ADP, or ATP by isopentenyltransferases. After synthesis cytokinins can be glucosylated.

## Reactions
- Dimethylallyl diphosphate + tRNA => tRNA containing 6-isopentenyladenosine. Dimethylallyl diphosphate + tRNA adenine <=> Diphosphate + tRNA containing 6-isopentenyladenosine (R01122, EC 2.5.1.75). Catalysed by tRNA dimethylallyltransferase: 104093877, 104084848.
- UDP-glucose + cis-Zeatin => O-beta-D-Glucopyranosyl-cis-zeatin + UDP. UDP-glucose + cis-Zeatin <=> UDP + O-beta-D-Glucopyranosyl-cis-zeatin (R07260, EC 2.4.1.215). Catalysed by cis-zeatin O-glucosyltransferase: 104112042, 108944579, 104084459, 104084460, 104095794, 104117189, 104107713, 104104824, 104115191, 104092935, 104095976, 104112243, 104119044, 104116572, 104090153, 104086652, 104091903, 104094651, 104098088.
- Dimethylallyl diphosphate + AMP => N6-(delta2-Isopentenyl)-adenosine 5'-monophosphate. Dimethylallyl diphosphate + AMP <=> Diphosphate + N6-(delta2-Isopentenyl)-adenosine 5'-monophosphate (R04038, EC 2.5.1.27). Catalysed by adenylate dimethylallyltransferase (cytokinin synthase): 104098434, 104102802, 104118149, 104120683, 104110738, 104096377, 104098852.
- N6-(delta2-Isopentenyl)-adenosine 5'-monophosphate => trans-Zeatin riboside monophosphate. N6-(delta2-Isopentenyl)-adenosine 5'-monophosphate + [Reduced NADPH---hemoprotein reductase] + Oxygen <=> trans-Zeatin riboside monophosphate + [Oxidized NADPH---hemoprotein reductase] + H2O (R08055). Catalysed by cytokinin trans-hydroxylase: 104101917.
- Dihydrozeatin + UDP-glucose => UDP + Dihydrozeatin-O-glucoside. Dihydrozeatin + UDP-glucose <=> Dihydrozeatin-O-glucoside + UDP (R08076, EC 2.4.1.-). Catalysed by UDP-glucosyltransferase 73C: 104121245, 104114999, 104108770, 104108771, 104108773, 104115000.
- N6-(Delta2-Isopentenyl)-adenine => 3-Methyl-2-butenal + Adenine. N6-(Delta2-Isopentenyl)-adenine + H2O + Acceptor <=> Adenine + 3-Methyl-2-butenal + Reduced acceptor (R05708, EC 1.5.99.12). Catalysed by cytokinin dehydrogenase: 104120662, 104103455, 104103846, 104097491, 104087533, 104090136, 104103263.
- Dimethylallyl diphosphate + ATP => Isopentenyladenosine-5'-triphosphate. Dimethylallyl diphosphate + ATP <=> Isopentenyladenosine-5'-triphosphate + Diphosphate (R08051, EC 2.5.1.112). Catalysed by adenylate dimethylallyltransferase (cytokinin synthase): 104098434, 104102802, 104118149, 104120683, 104110738, 104096377, 104098852.
- Isopentenyladenosine-5'-triphosphate => trans-Zeatin riboside triphosphate. Isopentenyladenosine-5'-triphosphate + [Reduced NADPH---hemoprotein reductase] + Oxygen <=> trans-Zeatin riboside triphosphate + [Oxidized NADPH---hemoprotein reductase] + H2O (R08053). Catalysed by cytokinin trans-hydroxylase: 104101917.
- Isopentenyladenosine-5'-diphosphate => trans-Zeatin riboside diphosphate. Isopentenyladenosine-5'-diphosphate + [Reduced NADPH---hemoprotein reductase] + Oxygen <=> trans-Zeatin riboside diphosphate + [Oxidized NADPH---hemoprotein reductase] + H2O (R08054). Catalysed by cytokinin trans-hydroxylase: 104101917.
- Dimethylallyl diphosphate + ADP => Isopentenyladenosine-5'-diphosphate. Dimethylallyl diphosphate + ADP <=> Isopentenyladenosine-5'-diphosphate + Diphosphate (R08052, EC 2.5.1.112). Catalysed by adenylate dimethylallyltransferase (cytokinin synthase): 104098434, 104102802, 104118149, 104120683, 104110738, 104096377, 104098852.
